Organism: Paramuricea clavata. Proteins placed by automatic annotation (unreviewed entries).

Sub-pathway: L-glutamate from L-proline
Step 2 of 2: L-glutamate gamma-semialdehyde dehydrogenase (EC 1.2.1.88). Genes: PACLA_8A080616 (A0A6S7IFJ9)
  L-glutamate 5-semialdehyde + NAD(+) + H2O = L-glutamate + NADH + 2 H(+) [RHEA:30235]

Pathway: L-proline degradation into L-glutamate (amino-acid degradation) in Paramuricea clavata.
